Gut microbiome atlas model msp_0335: Purine metabolism
Organism: unclassified Alistipes (metagenomic species pangenome msp_0335)
66 reactions.
The model file names no subsystems; reactions are grouped by the subsystem or pathway that their identifiers have in BiGG, VMH, KEGG or MetaCyc, so a group may be only a fragment of its pathway.

reaction | equation | compartment | EC | gene rule | PMID
ATP phosphohydrolase (protein-secreting) | H2O + ATP -> ADP + Phosphate + H+ | cytosol | 3.6.1.3, 3.6.1.5, 3.6.1.8, 3.6.1.15, 3.6.3.1, 3.6.3.2, 3.6.3.3, 3.6.3.4, 3.6.3.5, 3.6.3.6, 3.6.3.7, 3.6.3.8, 3.6.3.9, 3.6.3.10, 3.6.3.11, 3.6.3.12, 3.6.3.14, 3.6.3.15, 3.6.3.16, 3.6.3.17, 3.6.3.18, 3.6.3.19, 3.6.3.20, 3.6.3.21, 3.6.3.22, 3.6.3.23, 3.6.3.24, 3.6.3.25, 3.6.3.26, 3.6.3.27, 3.6.3.28, 3.6.3.29, 3.6.3.30, 3.6.3.31, 3.6.3.32, 3.6.3.33, 3.6.3.34, 3.6.3.35, 3.6.3.36, 3.6.3.37, 3.6.3.38, 3.6.3.39, 3.6.3.40, 3.6.3.41, 3.6.3.42, 3.6.3.43, 3.6.3.44, 3.6.3.46, 3.6.3.47, 3.6.3.48, 3.6.3.49, 3.6.3.50, 3.6.3.51, 3.6.3.52, 3.6.3.53, 3.6.4.1, 3.6.4.2, 3.6.4.3, 3.6.4.4, 3.6.4.5, 3.6.4.6, 3.6.4.7, 3.6.4.8, 3.6.4.9, 3.6.4.10, 3.6.4.11, 3.6.1.- | - | -
ATP pyrophosphate-lyase (cyclizing) | ATP -> PPi + cAMP | cytosol | 4.6.1.1 | - | -
Adenosine 3',5'-phosphate 5'-nucleotidohydrolase | H2O + cAMP -> AMP | cytosol | 3.1.4.17 | - | -
ATP:AMP phosphotransferase | ATP + AMP <-> 2 ADP | cytosol | 2.7.4.3 | - | -
AMP phosphoribohydrolase | H2O + AMP <-> ribose-5-phosphate + Adenine | cytosol | 3.2.2.4 | - | -
AMP:pyrophosphate phosphoribosyltransferase | PRPP + Adenine -> PPi + AMP | cytosol | 2.4.2.7, 2.4.2.8 | - | -
Adenine aminohydrolase | H2O + H+ + Adenine -> NH3 + HYXN | cytosol | 3.5.4.2 | - | -
IMP:pyrophosphate phosphoribosyltransferase | PRPP + HYXN -> PPi + IMP | cytosol | 2.4.2.8 | - | -
Inosine 5'-monophosphate phosphohydrolase | H2O + IMP -> Phosphate + H+ + Inosine | cytosol | 3.1.3.5, 3.1.3.5 | - | -
Inosine ribohydrolase | H2O + Inosine <-> D-Ribose + HYXN | cytosol | 3.2.2.1, 3.2.2.2, 3.2.2.8 | - | -
Adenosine ribohydrolase | H2O + Adenosine <-> D-Ribose + Adenine | cytosol | 3.2.2.1, 3.2.2.7, 3.2.2.8 | - | -
Guanosine ribohydrolase | H2O + Guanosine <-> D-Ribose + Guanine | cytosol | 3.2.2.1, 3.2.2.8 | - | -
Xanthosine ribohydrolase | H2O + Xanthosine <-> D-Ribose + XAN | cytosol | 3.2.2.1, 3.2.2.8 | - | -
Xanthine:NAD+ oxidoreductase | H2O + NAD + HYXN <-> NADH + H+ + XAN | cytosol | 1.17.1.4, 1.1.1.204 | - | -
xanthine:NAD+ oxidoreductase | H2O + NAD + XAN -> NADH + H+ + Urate | cytosol | 1.17.1.4, 1.1.1.204 | - | -
XMP:pyrophosphate phosphoribosyltransferase | PRPP + XAN -> PPi + XMP | cytosol | 2.4.2.22, 2.4.2.8 | - | -
IMP:NAD+ oxidoreductase | H2O + NAD + IMP <-> NADH + H+ + XMP | cytosol | 1.1.1.205 | - | -
Xanthosine-5'-phosphate:ammonia ligase (AMP-forming) | ATP + NH3 + XMP <-> PPi + AMP + H+ + GMP | cytosol | 6.3.4.1, 6.3.5.2 | - | -
ATP:(d)GMP phosphotransferase | ATP + GMP <-> ADP + GDP | cytosol | 2.7.4.8 | - | -
Guanosine 5'-monophosphate phosphohydrolase | H2O + GMP -> Phosphate + H+ + Guanosine | cytosol | 3.1.3.5, 3.1.3.5 | - | -
guanosine:orthophosphate ribosyltransferase | Phosphate + H+ + Guanosine <-> Guanine + Ribose 1-phosphate | cytosol | 2.4.2.1, 2.4.2.15 | - | -
GMP:pyrophosphate phosphoribosyltransferase | PRPP + Guanine -> PPi + GMP | cytosol | 2.4.2.7, 2.4.2.8, 2.4.2.22 | - | -
Deoxyguanosine:orthophosphate ribosyltransferase | Phosphate + H+ + Deoxyguanosine <-> Guanine + deoxyribose-1-phosphate | cytosol | 2.4.2.1, 2.4.2.4 | - | -
Deoxyadenosine:orthophosphate ribosyltransferase | Phosphate + H+ + Deoxyadenosine <-> Adenine + deoxyribose-1-phosphate | cytosol | 2.4.2.1, 2.4.2.4 | - | -
Adenosine:orthophosphate ribosyltransferase | Phosphate + H+ + Adenosine <-> Adenine + Ribose 1-phosphate | cytosol | 2.4.2.1 | - | -
inosine:orthophosphate ribosyltransferase | Phosphate + H+ + Inosine <-> HYXN + Ribose 1-phosphate | cytosol | 2.4.2.1, 2.4.2.15 | - | -
Deoxyinosine:orthophosphate ribosyltransferase | Phosphate + H+ + Deoxyinosine <-> HYXN + deoxyribose-1-phosphate | cytosol | 2.4.2.1, 2.4.2.4 | - | -
Xanthosine:orthophosphate ribosyltransferase | Phosphate + H+ + Xanthosine <-> XAN + Ribose 1-phosphate | cytosol | 2.4.2.1 | - | -
Xanthosine-5'-phosphate:L-glutamine amido-ligase (AMP-forming) | H2O + ATP + L-Glutamine + XMP -> PPi + AMP + L-Glutamate + H+ + GMP | cytosol | 6.3.5.2 | - | -
Xanthosine 5'-phosphate phosphohydrolase | H2O + XMP -> Phosphate + H+ + Xanthosine | cytosol | 3.1.3.5, 3.1.3.5 | - | -
IMP 1,2-hydrolase (decyclizing) | H2O + IMP <-> FAICAR | cytosol | 3.5.4.10 | - | -
IMP:L-aspartate ligase (GDP-forming) | GTP + L-Aspartate + IMP <-> Phosphate + GDP + 2 H+ + Adenylosuccinate | cytosol | 6.3.4.4 | - | -
N6-(1,2-Dicarboxyethyl)AMP AMP-lyase | Adenylosuccinate <-> AMP + Fumarate | cytosol | 4.3.2.2 | - | -
1-(5'-Phosphoribosyl)-5-amino-4-(N-succinocarboxamide)-imidazole | SAICAR <-> Fumarate + AICAR | cytosol | 4.3.2.2 | - | -
10-Formyltetrahydrofolate:5'-phosphoribosyl-5-amino-4- | 10-Formyltetrahydrofolate + AICAR -> Tetrahydrofolate + FAICAR | cytosol | 2.1.2.3 | - | -
Adenosine 5'-monophosphate phosphohydrolase | H2O + AMP -> Phosphate + H+ + Adenosine | cytosol | 3.1.3.5, 3.1.3.5 | - | -
ATP:adenosine 5'-phosphotransferase | ATP + Adenosine -> ADP + AMP | cytosol | 2.7.1.20, 2.7.1.74 | - | -
P1,P4-Bis(5'-adenosyl) tetraphosphate nucleotidohydrolase | H2O + AppppA -> ATP + AMP | cytosol | 3.6.1.17 | - | -
Guanosine 5'-triphosphate pyrophosphohydrolase | H2O + GTP -> PPi + GMP | cytosol | 3.6.1.8, 3.6.1.19 | - | -
ATP:GTP 3'-pyrophosphotransferase | ATP + GTP -> AMP + Guanosine 5'-triphosphate,3'-diphosphate | cytosol | 2.7.6.5 | - | -
GTP:pyruvate O2-phosphotransferase | GDP + Phosphoenolpyruvate -> Pyruvate + GTP | cytosol | 2.7.1.40 | - | -
GTP pyrophosphate-lyase (cyclizing) | GTP -> PPi + cGMP | cytosol | 4.6.1.1, 4.6.1.2 | - | -
Inosine 5'-triphosphate pyrophosphohydrolase | H2O + ITP -> PPi + IMP | cytosol | 3.6.1.8, 3.6.1.19 | - | -
ADPribose ribophosphohydrolase | H2O + ADPribose -> AMP + ribose-5-phosphate | cytosol | 3.6.1.13 | - | -
5-Phosphoribosylamine:pyrophosphate phosphoribosyltransferase | H2O + L-Glutamine + PRPP -> PPi + L-Glutamate + 5-Phosphoribosylamine | cytosol | 2.4.2.14 | - | -
5-Phospho-D-ribosylamine:glycine ligase (ADP-forming) | ATP + Glycine + 5-Phosphoribosylamine -> ADP + Phosphate + H+ + GAR | cytosol | 6.3.4.13 | - | -
10-Formyltetrahydrofolate:5'-phosphoribosylglycinamide | 10-Formyltetrahydrofolate + GAR -> H+ + Tetrahydrofolate + N-Formyl-GAR | cytosol | 2.1.2.2 | - | -
5'-Phosphoribosylformylglycinamide:L-glutamine amido-ligase | H2O + ATP + L-Glutamine + N-Formyl-GAR -> ADP + Phosphate + L-Glutamate + H+ + 5'-Phosphoribosylformylglycinamidine | cytosol | 6.3.5.3 | - | -
2-(Formamido)-N1-(5-phosphoribosyl)acetamidine cyclo-ligase | ATP + 5'-Phosphoribosylformylglycinamidine <-> ADP + Phosphate + H+ + AIR | cytosol | 6.3.3.1 | - | -
5-amino-1-(5-phospho-D-ribosyl)imidazole:carbon-dioxide ligase | ATP + H2CO3 + AIR -> ADP + Phosphate + 2 H+ + 5-phosphoribosyl-5-carboxyaminoimidazole | cytosol | 6.3.4.18 | - | -
XTP pyrophosphohydrolase | H2O + XTP -> PPi + XMP | cytosol | 3.6.1.19 | - | -
2'-Deoxyinosine-5'-triphosphate pyrophosphohydrolase | H2O + dITP -> PPi + dIMP | cytosol | 3.6.1.19 | - | -
2',3'-Cyclic AMP 3'-nucleotidohydrolase | H2O + 2',3'-Cyclic AMP -> 3'-AMP | cytosol | 3.1.4.16 | - | -
3'-Adenosine monophosphate phosphohydrolase | H2O + 3'-AMP -> Phosphate + H+ + Adenosine | cytosol | 3.1.3.6 | - | -
1-(5'-Phosphoribosyl)-5-amino-4-imidazolecarboxamide:pyrophosphate | PRPP + 5-Amino-4-imidazolecarboxyamide -> PPi + AICAR | cytosol | 2.4.2.7 | - | -
1-(5-Phosphoribosyl)-5-amino-4-carboxyimidazole:L-aspartate ligase | ATP + L-Aspartate + 5'-Phosphoribosyl-4-carboxy-5-aminoimidazole -> ADP + Phosphate + 2 H+ + SAICAR | cytosol | 6.3.2.6 | - | -
2',3'-Cyclic GMP 3'-nucleotidohydrolase | H2O + 2',3'-Cyclic GMP -> Gp | cytosol | 3.1.4.16 | - | -
Guanosine 3'-phosphate phosphohydrolase | H2O + Gp -> Phosphate + H+ + Guanosine | cytosol | 3.1.3.6 | - | -
5-carboxyamino-1-(5-phospho-D-ribosyl)imidazole carboxymutase | 5'-Phosphoribosyl-4-carboxy-5-aminoimidazole -> H+ + 5-phosphoribosyl-5-carboxyaminoimidazole | cytosol | 5.4.99.18 | - | -
Ribonucleotide reductase: GDP | GDP + trdrd -> H2O + dGDP + trdox | cytosol | 1.17.4.1 | - | -
dATP:pyruvate O2-phosphotransferase | Phosphoenolpyruvate + dGDP -> Pyruvate + dGTP | cytosol | 2.7.1.40 | - | -
2'-Deoxyguanosine 5'-triphosphate pyrophosphohydrolase | H2O + dGTP -> PPi + dGMP | cytosol | 3.6.1.19 | - | -
2'-Deoxyguanosine 5'-monophosphate phosphohydrolase | H2O + dGMP -> Phosphate + H+ + Deoxyguanosine | cytosol | 3.1.3.5, 3.1.3.5 | - | -
dGTP triphosphohydrolase | H+ + Deoxyguanosine + Triphosphate -> H2O + dGTP | cytosol | 3.1.5.1 | - | -
ATP:(d)GMP phosphotransferase | ATP + dGMP <-> ADP + dGDP | cytosol | 2.7.4.12, 2.7.4.8 | - | -
Ribonucleotide reductase: GTP | GTP + trdrd -> H2O + dGTP + trdox | cytosol | 1.17.4.2 | - | -